One subsystem of EMBL GEMs Desulfotomaculum putei DSM 12395, a genome-scale metabolic model of Desulfotomaculum putei DSM 12395: 98 reactions and 11 genes.
The model file names no subsystems; reactions are grouped by the subsystem or pathway that their identifiers have in BiGG, VMH, KEGG or MetaCyc, so a group may be only a fragment of its pathway.

1. Acyl-(acyl carrier protein):phosphate acyltransferase (C12:0)
   Dodecanoyl-ACP (n-C12:0ACP) + H+ + Phosphate → Acyl carrier protein + Dodecanoly-phosphate (n-C12:0)  (cytosol)
   Genes: WP_073239551.1

2. Acyl-phosphate:glycerol-3-phosphate acyltransferase (C12:0)
   Dodecanoly-phosphate (n-C12:0) + Glycerol 3-phosphate → 1-dodecanoyl-sn-glycerol 3-phosphate + H+ + Phosphate  (cytosol)
   Genes: WP_073238557.1

3. 1-tetradecanoyl-sn-glycerol 3-phosphate O-acyltransferase (n-C12:0), EC 2.3.1.51
   1-dodecanoyl-sn-glycerol 3-phosphate + Dodecanoyl-ACP (n-C12:0ACP) → Acyl carrier protein + 1,2-didodecanoyl-sn-glycerol 3-phosphate  (cytosol)
   Genes: WP_073240176.1

4. CDP-diacylglycerol synthetase (n-C12:0), EC 2.7.7.41
   CTP + H+ + 1,2-didodecanoyl-sn-glycerol 3-phosphate → CDP-1,2-didodecanoylglycerol + Diphosphate  (cytosol)
   Genes: WP_073239382.1 or WP_073239403.1

5. Phosphatidylglycerol synthase (n-C12:0), EC 2.7.8.5
   CDP-1,2-didodecanoylglycerol + Glycerol 3-phosphate → CMP + H+ + Phosphatidylglycerophosphate (didodecanoyl, n-C12:0)  (cytosol)
   Genes: WP_073234930.1

6. Phosphatidylglycerol phosphate phosphatase (n-C14:0), EC 3.1.3.27
   H2O + Phosphatidylglycerophosphate (didodecanoyl, n-C12:0) → Phosphatidylglycerol (didodecanoyl, n-C12:0) + Phosphate  (cytosol)

7. Phosphatidylserine syntase (n-C12:0), EC 2.7.8.8
   CDP-1,2-didodecanoylglycerol + L-Serine → CMP + H+ + Phosphatidylserine (didodecanoyl, n-C12:0)  (cytosol)
   Genes: WP_084127607.1

8. Phosphatidylserine decarboxylase (n-C12:0), EC 4.1.1.65
   H+ + Phosphatidylserine (didodecanoyl, n-C12:0) → CO2 + Phosphatidylethanolamine (didodecanoyl, n-C12:0)  (cytosol)
   Genes: WP_073238014.1

9. Phosphatidate phosphatase (n-C12:0)
   H2O + 1,2-didodecanoyl-sn-glycerol 3-phosphate → 1,2-Diacyl-sn-glycerol (didodecanoyl, n-C12:0) + Phosphate  (cytosol)

10. Diacylglycerol kinase (n-C12:0)
   1,2-Diacyl-sn-glycerol (didodecanoyl, n-C12:0) + ATP → ADP + H+ + 1,2-didodecanoyl-sn-glycerol 3-phosphate  (cytosol)
   Genes: WP_073239958.1

11. Acyl-(acyl carrier protein):phosphate acyltransferase (C14:0)
   H+ + Myristoyl-ACP (n-C14:0ACP) + Phosphate → Acyl carrier protein + Tetradecanoyl-phosphate (n-C14:0)  (cytosol)
   Genes: WP_073239551.1

12. Acyl-phosphate:glycerol-3-phosphate acyltransferase (C14:0)
   Glycerol 3-phosphate + Tetradecanoyl-phosphate (n-C14:0) → 1-tetradecanoyl-sn-glycerol 3-phosphate + H+ + Phosphate  (cytosol)
   Genes: WP_073238557.1

13. 1-tetradecanoyl-sn-glycerol 3-phosphate O-acyltransferase (n-C14:0), EC 2.3.1.51
   1-tetradecanoyl-sn-glycerol 3-phosphate + Myristoyl-ACP (n-C14:0ACP) → Acyl carrier protein + 1,2-ditetradecanoyl-sn-glycerol 3-phosphate  (cytosol)
   Genes: WP_073240176.1

14. CDP-diacylglycerol synthetase (n-C14:0), EC 2.7.7.41
   CTP + H+ + 1,2-ditetradecanoyl-sn-glycerol 3-phosphate → CDP-1,2-ditetradecanoylglycerol + Diphosphate  (cytosol)
   Genes: WP_073239382.1 or WP_073239403.1

15. Phosphatidylglycerol synthase (n-C14:0)
   CDP-1,2-ditetradecanoylglycerol + Glycerol 3-phosphate → CMP + H+ + Phosphatidylglycerophosphate (ditetradecanoyl, n-C14:0)  (cytosol)
   Genes: WP_073234930.1

16. Phosphatidylglycerol phosphate phosphatase (n-C14:0)
   H2O + Phosphatidylglycerophosphate (ditetradecanoyl, n-C14:0) → Phosphatidylglycerol (ditetradecanoyl, n-C14:0) + Phosphate  (cytosol)

17. Phosphatidylserine syntase (n-C14:0)
   CDP-1,2-ditetradecanoylglycerol + L-Serine → CMP + H+ + Phosphatidylserine (ditetradecanoyl, n-C14:0)  (cytosol)
   Genes: WP_084127607.1

18. Phosphatidylserine decarboxylase (n-C14:0)
   H+ + Phosphatidylserine (ditetradecanoyl, n-C14:0) → CO2 + Phosphatidylethanolamine (ditetradecanoyl, n-C14:0)  (cytosol)
   Genes: WP_073238014.1

19. Phosphatidate phosphatase (n-C14:0)
   H2O + 1,2-ditetradecanoyl-sn-glycerol 3-phosphate → 1,2-Diacyl-sn-glycerol (ditetradecanoyl, n-C14:0) + Phosphate  (cytosol)

20. Diacylglycerol kinase (n-C14:0)
   1,2-Diacyl-sn-glycerol (ditetradecanoyl, n-C14:0) + ATP → ADP + H+ + 1,2-ditetradecanoyl-sn-glycerol 3-phosphate  (cytosol)
   Genes: WP_073239958.1

21. Acyl-(acyl carrier protein):phosphate acyltransferase (C14:1)
   H+ + Phosphate + Cis-tetradec-7-enoyl-[acyl-carrier protein] (n-C14:1) → Acyl carrier protein + Tetradecanoyl-phosphate (n-C14:1)  (cytosol)
   Genes: WP_073239551.1

22. Acyl-phosphate:glycerol-3-phosphate acyltransferase (C14:1)
   Glycerol 3-phosphate + Tetradecanoyl-phosphate (n-C14:1) → 1-tetradec-7-enoyl-sn-glycerol 3-phosphate + H+ + Phosphate  (cytosol)
   Genes: WP_073238557.1

23. 1-tetradec-7-enoyl-sn-glycerol 3-phosphate O-acyltransferase (n-C14:1), EC 2.3.1.51
   1-tetradec-7-enoyl-sn-glycerol 3-phosphate + Cis-tetradec-7-enoyl-[acyl-carrier protein] (n-C14:1) → Acyl carrier protein + 1,2-ditetradec-7-enoyl-sn-glycerol 3-phosphate  (cytosol)
   Genes: WP_073240176.1

24. CDP-diacylglycerol synthetase (n-C14:1), EC 2.7.7.41
   CTP + H+ + 1,2-ditetradec-7-enoyl-sn-glycerol 3-phosphate → CDP-1,2-ditetradec-7-enoylglycerol + Diphosphate  (cytosol)
   Genes: WP_073239403.1

25. CDP-Diacylglycerol pyrophostatase (n-C14:1), EC 3.6.1.26
   CDP-1,2-ditetradec-7-enoylglycerol + H2O → CMP + 2 H+ + 1,2-ditetradec-7-enoyl-sn-glycerol 3-phosphate  (cytosol)

26. Acyl-(acyl carrier protein):phosphate acyltransferase (C16:0)
   H+ + Palmitoyl-ACP (n-C16:0ACP) + Phosphate → Acyl carrier protein + Hexadecanoyl-phosphate (n-C16:0)  (cytosol)
   Genes: WP_073239551.1

27. Acyl-phosphate:glycerol-3-phosphate acyltransferase (C16:0)
   Glycerol 3-phosphate + Hexadecanoyl-phosphate (n-C16:0) → 1-hexadecanoyl-sn-glycerol 3-phosphate + H+ + Phosphate  (cytosol)
   Genes: WP_073238557.1

28. 1-hexadecanoyl-sn-glycerol 3-phosphate O-acyltransferase (n-C16:0), EC 2.3.1.51
   1-hexadecanoyl-sn-glycerol 3-phosphate + Palmitoyl-ACP (n-C16:0ACP) → Acyl carrier protein + 1,2-dihexadecanoyl-sn-glycerol 3-phosphate  (cytosol)
   Genes: WP_073238575.1 or WP_073240176.1

29. CDP-diacylglycerol synthetase (n-C16:0), EC 2.7.7.41
   CTP + H+ + 1,2-dihexadecanoyl-sn-glycerol 3-phosphate → CDP-1,2-dihexadecanoylglycerol + Diphosphate  (cytosol)
   Genes: WP_073239382.1 or WP_073239403.1

30. Phosphatidylglycerol synthase (n-C16:0), EC 2.7.8.5
   CDP-1,2-dihexadecanoylglycerol + Glycerol 3-phosphate → CMP + H+ + Phosphatidylglycerophosphate (dihexadecanoyl, n-C16:0)  (cytosol)
   Genes: WP_073234930.1

31. Phosphatidylglycerol phosphate phosphatase (n-C16:0), EC 3.1.3.27
   H2O + Phosphatidylglycerophosphate (dihexadecanoyl, n-C16:0) → Phosphatidylglycerol (dihexadecanoyl, n-C16:0) + Phosphate  (cytosol)

32. Phosphatidylserine syntase (n-C16:0), EC 2.7.8.8
   CDP-1,2-dihexadecanoylglycerol + L-Serine → CMP + H+ + Phosphatidylserine (dihexadecanoyl, n-C16:0)  (cytosol)
   Genes: WP_084127607.1

33. Phosphatidylserine decarboxylase (n-C16:0), EC 4.1.1.65
   H+ + Phosphatidylserine (dihexadecanoyl, n-C16:0) → CO2 + Phosphatidylethanolamine (dihexadecanoyl, n-C16:0)  (cytosol)
   Genes: WP_073238014.1

34. Phosphatidate phosphatase (n-C16:0), EC 3.1.3.4
   H2O + 1,2-dihexadecanoyl-sn-glycerol 3-phosphate → 1,2-Diacyl-sn-glycerol (dihexadecanoyl, n-C16:0) + Phosphate  (cytosol)

35. Diacylglycerol kinase (n-C16:0), EC 2.7.1.107
   1,2-Diacyl-sn-glycerol (dihexadecanoyl, n-C16:0) + ATP → ADP + H+ + 1,2-dihexadecanoyl-sn-glycerol 3-phosphate  (cytosol)
   Genes: WP_073239958.1

36. Acyl-(acyl carrier protein):phosphate acyltransferase (C16:1)
   H+ + Cis-hexadec-9-enoyl-[acyl-carrier protein] (n-C16:1) + Phosphate → Acyl carrier protein + Hexadecanoyl-phosphate (n-C16:1)  (cytosol)
   Genes: WP_073239551.1

37. Acyl-phosphate:glycerol-3-phosphate acyltransferase (C16:1)
   Glycerol 3-phosphate + Hexadecanoyl-phosphate (n-C16:1) → 1-hexadec-9-enoyl-sn-glycerol 3-phosphate + H+ + Phosphate  (cytosol)
   Genes: WP_073238557.1

38. 1-hexadec-7-enoyl-sn-glycerol 3-phosphate O-acyltransferase (n-C16:1), EC 2.3.1.51
   1-hexadec-9-enoyl-sn-glycerol 3-phosphate + Cis-hexadec-9-enoyl-[acyl-carrier protein] (n-C16:1) → Acyl carrier protein + 1,2-dihexadec-9-enoyl-sn-glycerol 3-phosphate  (cytosol)
   Genes: WP_073238575.1 or WP_073240176.1

39. CDP-diacylglycerol synthetase (n-C16:1), EC 2.7.7.41
   CTP + H+ + 1,2-dihexadec-9-enoyl-sn-glycerol 3-phosphate → CDP-1,2-dihexadec-9-enoylglycerol + Diphosphate  (cytosol)
   Genes: WP_073239382.1 or WP_073239403.1

40. Phosphatidylglycerol synthase (n-C16:1), EC 2.7.8.5
   CDP-1,2-dihexadec-9-enoylglycerol + Glycerol 3-phosphate → CMP + H+ + Phosphatidylglycerophosphate (dihexadec-9-enoyl, n-C16:1)  (cytosol)
   Genes: WP_073234930.1

41. Phosphatidylserine syntase (n-C16:1), EC 2.7.8.8
   CDP-1,2-dihexadec-9-enoylglycerol + L-Serine → CMP + H+ + Phosphatidylserine (dihexadec-9-enoyl, n-C16:1)  (cytosol)
   Genes: WP_084127607.1

42. Phosphatidylserine decarboxylase (n-C16:1), EC 4.1.1.65
   H+ + Phosphatidylserine (dihexadec-9-enoyl, n-C16:1) → CO2 + Phosphatidylethanolamine (dihexadec-9enoyl, n-C16:1)  (cytosol)
   Genes: WP_073238014.1

43. Phosphatidate phosphatase (n-C16:1)
   H2O + 1,2-dihexadec-9-enoyl-sn-glycerol 3-phosphate → 1,2-Diacyl-sn-glycerol (dihexadec-9-enoyl, n-C16:1) + Phosphate  (cytosol)

44. Diacylglycerol kinase (n-C16:1)
   1,2-Diacyl-sn-glycerol (dihexadec-9-enoyl, n-C16:1) + ATP → ADP + H+ + 1,2-dihexadec-9-enoyl-sn-glycerol 3-phosphate  (cytosol)
   Genes: WP_073239958.1

45. Acyl-(acyl carrier protein):phosphate acyltransferase (C18:0)
   H+ + Octadecanoyl-ACP (n-C18:0ACP) + Phosphate → Acyl carrier protein + Octadecanoyl-phosphate (n-C18:0)  (cytosol)
   Genes: WP_073239551.1

46. Acyl-phosphate:glycerol-3-phosphate acyltransferase (C18:0)
   Glycerol 3-phosphate + Octadecanoyl-phosphate (n-C18:0) → 1-octadecanoyl-sn-glycerol 3-phosphate + H+ + Phosphate  (cytosol)
   Genes: WP_073238557.1

47. 1-octadecanoyl-sn-glycerol 3-phosphate O-acyltransferase (n-C18:0), EC 2.3.1.51
   1-octadecanoyl-sn-glycerol 3-phosphate + Octadecanoyl-ACP (n-C18:0ACP) → Acyl carrier protein + 1,2-dioctadecanoyl-sn-glycerol 3-phosphate  (cytosol)
   Genes: WP_073238575.1 or WP_073240176.1

48. CDP-diacylglycerol synthetase (n-C18:0), EC 2.7.7.41
   CTP + H+ + 1,2-dioctadecanoyl-sn-glycerol 3-phosphate → CDP-1,2-dioctadecanoylglycerol + Diphosphate  (cytosol)
   Genes: WP_073239382.1 or WP_073239403.1

49. Phosphatidylglycerol synthase (n-C18:0), EC 2.7.8.5
   CDP-1,2-dioctadecanoylglycerol + Glycerol 3-phosphate → CMP + H+ + Phosphatidylglycerophosphate (dioctadecanoyl, n-C18:0)  (cytosol)
   Genes: WP_073234930.1

50. Phosphatidylserine syntase (n-C18:0), EC 2.7.8.8
   CDP-1,2-dioctadecanoylglycerol + L-Serine → CMP + H+ + Phosphatidylserine (dioctadecanoyl, n-C18:0)  (cytosol)
   Genes: WP_084127607.1

51. Phosphatidylserine decarboxylase (n-C18:0), EC 4.1.1.65
   H+ + Phosphatidylserine (dioctadecanoyl, n-C18:0) → CO2 + Phosphatidylethanolamine (dioctadecanoyl, n-C18:0)  (cytosol)
   Genes: WP_073238014.1

52. Phosphatidate phosphatase (n-C18:0)
   H2O + 1,2-dioctadecanoyl-sn-glycerol 3-phosphate → 1,2-Diacyl-sn-glycerol (dioctadecanoyl, n-C18:0) + Phosphate  (cytosol)

53. Diacylglycerol kinase (n-C18:0)
   1,2-Diacyl-sn-glycerol (dioctadecanoyl, n-C18:0) + ATP → ADP + H+ + 1,2-dioctadecanoyl-sn-glycerol 3-phosphate  (cytosol)
   Genes: WP_073239958.1

54. Acyl-(acyl carrier protein):phosphate acyltransferase (C18:1)
   H+ + Cis-octadec-11-enoyl-[acyl-carrier protein] (n-C18:1) + Phosphate → Acyl carrier protein + Octadecanoyl-phosphate (n-C18:1)  (cytosol)
   Genes: WP_073239551.1

55. Acyl-phosphate:glycerol-3-phosphate acyltransferase (C18:1)
   Glycerol 3-phosphate + Octadecanoyl-phosphate (n-C18:1) → 1-octadec-11-enoyl-sn-glycerol 3-phosphate + H+ + Phosphate  (cytosol)
   Genes: WP_073238557.1

56. 1-octadec-7-enoyl-sn-glycerol 3-phosphate O-acyltransferase (n-C18:1), EC 2.3.1.51
   1-octadec-11-enoyl-sn-glycerol 3-phosphate + Cis-octadec-11-enoyl-[acyl-carrier protein] (n-C18:1) → Acyl carrier protein + 1,2-dioctadec-11-enoyl-sn-glycerol 3-phosphate  (cytosol)
   Genes: WP_073238575.1 or WP_073240176.1

57. CDP-diacylglycerol synthetase (n-C18:1), EC 2.7.7.41
   CTP + H+ + 1,2-dioctadec-11-enoyl-sn-glycerol 3-phosphate → CDP-1,2-dioctadec-11-enoylglycerol + Diphosphate  (cytosol)
   Genes: WP_073239382.1 or WP_073239403.1

58. Phosphatidylglycerol synthase (n-C18:1), EC 2.7.8.5
   CDP-1,2-dioctadec-11-enoylglycerol + Glycerol 3-phosphate → CMP + H+ + Phosphatidylglycerophosphate (dioctadec-11-enoyl, n-C18:1)  (cytosol)
   Genes: WP_073234930.1

59. Phosphatidylglycerol phosphate phosphatase (n-C18:1), EC 3.1.3.27
   H2O + Phosphatidylglycerophosphate (dioctadec-11-enoyl, n-C18:1) → Phosphatidylglycerol (dioctadec-11-enoyl, n-C18:1) + Phosphate  (cytosol)

60. Phosphatidylserine syntase (n-C18:1), EC 2.7.8.8
   CDP-1,2-dioctadec-11-enoylglycerol + L-Serine → CMP + H+ + Phosphatidylserine (dioctadec-11-enoyl, n-C18:1)  (cytosol)
   Genes: WP_084127607.1

61. Phosphatidylserine decarboxylase (n-C18:1), EC 4.1.1.65
   H+ + Phosphatidylserine (dioctadec-11-enoyl, n-C18:1) → CO2 + Phosphatidylethanolamine (dioctadec-11-enoyl, n-C18:1)  (cytosol)
   Genes: WP_073238014.1

62. Phosphatidate phosphatase (n-C18:1)
   H2O + 1,2-dioctadec-11-enoyl-sn-glycerol 3-phosphate → 1,2-Diacyl-sn-glycerol (dioctadec-11-enoyl, n-C18:1) + Phosphate  (cytosol)

63. Diacylglycerol kinase (n-C18:1)
   1,2-Diacyl-sn-glycerol (dioctadec-11-enoyl, n-C18:1) + ATP → ADP + H+ + 1,2-dioctadec-11-enoyl-sn-glycerol 3-phosphate  (cytosol)
   Genes: WP_073239958.1

64. Lysophospholipase L2 (2-acylglycerophosphotidate, n-C14:1), EC 3.1.1.5
   2-tetradec-7-enoyl-sn-glycerol 3-phosphate + H2O → Glycerol 3-phosphate + 2 H+ + Tetradecenoate (n-C14:1)  (cytosol)

65. Glycerol-3-phosphate acyltransferase (C12:0), EC 2.3.1.15
   Dodecanoyl-ACP (n-C12:0ACP) + Glycerol 3-phosphate → 1-dodecanoyl-sn-glycerol 3-phosphate + Acyl carrier protein  (cytosol)
   Genes: WP_073239551.1

66. Glycerol-3-phosphate acyltransferase (C14:0), EC 2.3.1.15
   Glycerol 3-phosphate + Myristoyl-ACP (n-C14:0ACP) → 1-tetradecanoyl-sn-glycerol 3-phosphate + Acyl carrier protein  (cytosol)
   Genes: WP_073239551.1

67. Glycerol-3-phosphate acyltransferase (C16:0), EC 2.3.1.15
   Glycerol 3-phosphate + Palmitoyl-ACP (n-C16:0ACP) → 1-hexadecanoyl-sn-glycerol 3-phosphate + Acyl carrier protein  (cytosol)
   Genes: WP_073239551.1

68. Glycerol-3-phosphate acyltransferase (C16:1), EC 2.3.1.15
   Glycerol 3-phosphate + Cis-hexadec-9-enoyl-[acyl-carrier protein] (n-C16:1) → 1-hexadec-9-enoyl-sn-glycerol 3-phosphate + Acyl carrier protein  (cytosol)
   Genes: WP_073239551.1

69. Glycerol-3-phosphate acyltransferase (C18:0), EC 2.3.1.15
   Glycerol 3-phosphate + Octadecanoyl-ACP (n-C18:0ACP) → 1-octadecanoyl-sn-glycerol 3-phosphate + Acyl carrier protein  (cytosol)
   Genes: WP_073239551.1

70. Glycerol-3-phosphate acyltransferase (C18:1), EC 2.3.1.15
   Glycerol 3-phosphate + Cis-octadec-11-enoyl-[acyl-carrier protein] (n-C18:1) → 1-octadec-11-enoyl-sn-glycerol 3-phosphate + Acyl carrier protein  (cytosol)
   Genes: WP_073239551.1

71. Glycerol-3-phosphate dehydrogenase (NAD), EC 1.1.1.94
   Glycerol 3-phosphate + Nicotinamide adenine dinucleotide ⇌ Dihydroxyacetone phosphate + H+ + Nicotinamide adenine dinucleotide - reduced  (cytosol)
   Genes: WP_073238554.1

72. Lysophospholipase L2 (2-acylglycerophosphoethanolamine, n-C16:0), EC 3.1.1.5
   2-Acyl-sn-glycero-3-phosphoethanolamine (n-C16:0) + H2O → Sn-Glycero-3-phosphoethanolamine + H+ + Hexadecanoate (n-C16:0)  (cytosol)

73. Glycerophosphodiester phosphodiesterase (Glycerophosphoethanolamine), EC 3.1.4.46
   Sn-Glycero-3-phosphoethanolamine + H2O → Ethanolamine + Glycerol 3-phosphate + H+  (cytosol)

74. Lysophospholipase L2 (2-acylglycerophosphoethanolamine, n-C16:1)
   2-Acyl-sn-glycero-3-phosphoethanolamine (n-C16:1) + H2O → Sn-Glycero-3-phosphoethanolamine + H+ + Hexadecenoate (n-C16:1)  (cytosol)

75. Lysophospholipase L2 (2-acylglycerophosphoethanolamine, n-C18:0), EC 3.1.1.5
   2-Acyl-sn-glycero-3-phosphoethanolamine (n-C18:0) + H2O → Sn-Glycero-3-phosphoethanolamine + H+ + Octadecanoate (n-C18:0)  (cytosol)

76. Lysophospholipase L2 (2-acylglycerophosphoglycerol, n-C12:0)
   2-Acyl-sn-glycero-3-phosphoglycerol (n-C12:0) + H2O → Dodecanoate (n-C12:0) + Glycerophosphoglycerol + H+  (cytosol)

77. Glycerophosphodiester phosphodiesterase (Glycerophosphoglycerol), EC 3.1.4.46
   Glycerophosphoglycerol + H2O → Glycerol + Glycerol 3-phosphate + H+  (cytosol)

78. Lysophospholipase L2 (2-acylglycerophosphoglycerol, n-C16:1)
   2-Acyl-sn-glycero-3-phosphoglycerol (n-C16:1) + H2O → Glycerophosphoglycerol + H+ + Hexadecenoate (n-C16:1)  (cytosol)

79. Phosphatidylglycerol phosphate phosphatase (periplasm, n-C16:1), EC 3.1.3.27
   H2O + Phosphatidylglycerophosphate (dihexadec-9-enoyl, n-C16:1) → Phosphatidylglycerol (dihexadec-9-enoyl, n-C16:1) + Phosphate  (periplasm)

80. Phospholipase A1 (phosphatidylglycerol, n-C16:1) (periplasm)
   H2O + Phosphatidylglycerol (dihexadec-9-enoyl, n-C16:1) → 2-Acyl-sn-glycero-3-phosphoglycerol (n-C16:1) + H+ + Hexadecenoate (n-C16:1)  (periplasm)

81. Phosphatidylglycerol phosphate phosphatase (periplasm, n-C18:0), EC 3.1.3.27
   H2O + Phosphatidylglycerophosphate (dioctadecanoyl, n-C18:0) → Phosphatidylglycerol (dioctadecanoyl, n-C18:0) + Phosphate  (periplasm)

82. Phospholipase A2 (phosphatidylglycerol, n-C18:0) (periplasm)
   H2O + Phosphatidylglycerol (dioctadecanoyl, n-C18:0) → 1-Acyl-sn-glycero-3-phosphoglycerol (n-C18:0) + H+ + Octadecanoate (n-C18:0)  (periplasm)

83. Lysophospholipase L1 (2-acylglycerophosphoglycerol, n-C18:0) (periplasm)
   1-Acyl-sn-glycero-3-phosphoglycerol (n-C18:0) + H2O → Glycerophosphoglycerol + H+ + Octadecanoate (n-C18:0)  (periplasm)

84. Phospholipase A1 (phosphatidate, n-C14:1) (periplasm), EC 3.1.1.32
   H2O + 1,2-ditetradec-7-enoyl-sn-glycerol 3-phosphate → 2-tetradec-7-enoyl-sn-glycerol 3-phosphate + Tetradecenoate (n-C14:1)  (periplasm)

85. Phospholipase A1 (phosphatidylethanolamine, n-C16:1) (periplasm)
   H2O + Phosphatidylethanolamine (dihexadec-9enoyl, n-C16:1) → 2-Acyl-sn-glycero-3-phosphoethanolamine (n-C16:1) + H+ + Hexadecenoate (n-C16:1)  (periplasm)

86. Phospholipase A1 (phosphatidylglycerol, n-C12:0) (periplasm)
   H2O + Phosphatidylglycerol (didodecanoyl, n-C12:0) → 2-Acyl-sn-glycero-3-phosphoglycerol (n-C12:0) + Dodecanoate (n-C12:0) + H+  (periplasm)

87. Phospholipase A2 (phosphatidylethanolamine, n-C12:0) (periplasm)
   H2O + Phosphatidylethanolamine (didodecanoyl, n-C12:0) → 1-Acyl-sn-glycero-3-phosphoethanolamine (n-C12:0) + Dodecanoate (n-C12:0) + H+  (periplasm)

88. Lysophospholipase L1 (2-acylglycerophosphoethanolamine, n-C12:0) (periplasm)
   1-Acyl-sn-glycero-3-phosphoethanolamine (n-C12:0) + H2O → Dodecanoate (n-C12:0) + Sn-Glycero-3-phosphoethanolamine + H+  (periplasm)

89. Phospholipase A2 (phosphatidylethanolamine, n-C14:0) (periplasm)
   H2O + Phosphatidylethanolamine (ditetradecanoyl, n-C14:0) → 1-Acyl-sn-glycero-3-phosphoethanolamine (n-C14:0) + H+ + Tetradecanoate (n-C14:0)  (periplasm)

90. Lysophospholipase L1 (2-acylglycerophosphoethanolamine, n-C14:0) (periplasm)
   1-Acyl-sn-glycero-3-phosphoethanolamine (n-C14:0) + H2O → Sn-Glycero-3-phosphoethanolamine + H+ + Tetradecanoate (n-C14:0)  (periplasm)

91. Phospholipase A2 (phosphatidylethanolamine, n-C18:1) (periplasm)
   H2O + Phosphatidylethanolamine (dioctadec-11-enoyl, n-C18:1) → 1-Acyl-sn-glycero-3-phosphoethanolamine (n-C18:1) + H+ + Octadecenoate (n-C18:1)  (periplasm)

92. Lysophospholipase L1 (2-acylglycerophosphoethanolamine, n-C18:1) (periplasm)
   1-Acyl-sn-glycero-3-phosphoethanolamine (n-C18:1) + H2O → Sn-Glycero-3-phosphoethanolamine + H+ + Octadecenoate (n-C18:1)  (periplasm)

93. Phospholipase A2 (phosphatidylglycerol, n-C14:0) (periplasm)
   H2O + Phosphatidylglycerol (ditetradecanoyl, n-C14:0) → 1-Acyl-sn-glycero-3-phosphoglycerol (n-C14:0) + H+ + Tetradecanoate (n-C14:0)  (periplasm)

94. Lysophospholipase L1 (2-acylglycerophosphoglycerol, n-C14:0) (periplasm)
   1-Acyl-sn-glycero-3-phosphoglycerol (n-C14:0) + H2O → Glycerophosphoglycerol + H+ + Tetradecanoate (n-C14:0)  (periplasm)

95. Phospholipase A2 (phosphatidylglycerol, n-C16:0) (periplasm)
   H2O + Phosphatidylglycerol (dihexadecanoyl, n-C16:0) → 1-Acyl-sn-glycero-3-phosphoglycerol (n-C16:0) + H+ + Hexadecanoate (n-C16:0)  (periplasm)

96. Lysophospholipase L1 (2-acylglycerophosphoglycerol, n-C16:0) (periplasm)
   1-Acyl-sn-glycero-3-phosphoglycerol (n-C16:0) + H2O → Glycerophosphoglycerol + H+ + Hexadecanoate (n-C16:0)  (periplasm)

97. Phospholipase A2 (phosphatidylglycerol, n-C18:1) (periplasm)
   H2O + Phosphatidylglycerol (dioctadec-11-enoyl, n-C18:1) → 1-Acyl-sn-glycero-3-phosphoglycerol (n-C18:1) + H+ + Octadecenoate (n-C18:1)  (periplasm)

98. Lysophospholipase L1 (2-acylglycerophosphoglycerol, n-C18:1) (periplasm)
   1-Acyl-sn-glycero-3-phosphoglycerol (n-C18:1) + H2O → Glycerophosphoglycerol + H+ + Octadecenoate (n-C18:1)  (periplasm)

Genes: WP_073239551.1, WP_073240176.1, WP_073238575.1, WP_073238557.1, WP_073239958.1, WP_073239382.1, WP_073239403.1, WP_073238554.1, WP_073234930.1, WP_073238014.1, WP_084127607.1

Subsystem: Glycerophospholipid metabolism